A KEGG organism pathway
Organism: Chryseobacterium carnipullorum (Prokaryotes > Bacteria > Bacteroidota > Chryseobacterium)
The steps and any description are KEGG's general ones. This genome's genes are matched to them by orthology.

[Reaction sequence 1]
Step 1: L-Aspartate => Iminoaspartate. L-Aspartate + Oxygen <=> Iminoaspartate + Hydrogen peroxide (R00481, EC 1.4.3.16). Catalysed by L-aspartate oxidase: nadB (EG346_04750).
Step 2: Iminoaspartate => Quinolinate. Quinolinate + 2 H2O + Orthophosphate <=> Iminoaspartate + Glycerone phosphate (R04292, EC 2.5.1.72). Catalysed by quinolinate synthase: nadA (EG346_10695).
Step 3: Quinolinate => Nicotinate D-ribonucleotide. Nicotinate D-ribonucleotide + Diphosphate + CO2 <=> Quinolinate + 5-Phospho-alpha-D-ribose 1-diphosphate (R03348, EC 2.4.2.19). Catalysed by nicotinate-nucleotide pyrophosphorylase (carboxylating): nadC (EG346_04760).
Step 4: Nicotinate D-ribonucleotide <=> Deamino-NAD+. ATP + Nicotinate D-ribonucleotide <=> Diphosphate + Deamino-NAD+ (R03005, EC 2.7.7.18). Catalysed by nicotinate-nucleotide adenylyltransferase: EG346_03635.
Step 5: Deamino-NAD+ => NAD+. ATP + Deamino-NAD+ + Ammonia <=> AMP + Diphosphate + NAD+ (R00189, EC 6.3.1.5). Catalysed by NAD+ synthase: nadE (EG346_12535).

[Further reactions]
  Succinate semialdehyde => Succinate. Succinate semialdehyde + NAD+ + H2O <=> Succinate + NADH + H+ (R00713, EC 1.2.1.16). Catalysed by succinate-semialdehyde dehydrogenase / glutarate-semialdehyde dehydrogenase: EG346_09355.
  Succinate semialdehyde => Succinate. Succinate semialdehyde + NADP+ + H2O <=> Succinate + NADPH + H+ (R00714, EC 1.2.1.16, 1.2.1.79). Catalysed by succinate-semialdehyde dehydrogenase / glutarate-semialdehyde dehydrogenase: EG346_09355.
  Nicotinate D-ribonucleotide <=> Nicotinate. Nicotinate D-ribonucleotide + Diphosphate + ADP + Orthophosphate <=> Nicotinate + 5-Phospho-alpha-D-ribose 1-diphosphate + ATP + H2O + H+ (R01724, EC 6.3.4.21). Catalysed by nicotinate phosphoribosyltransferase: pncB (EG346_04005).
  Nicotinate D-ribonucleotide => Nicotinate D-ribonucleoside. Nicotinate D-ribonucleotide + H2O <=> Nicotinate D-ribonucleoside + Orthophosphate (R03346, EC 3.1.3.5). Catalysed by 5'-nucleotidase: EG346_01490; 5'/3'-nucleotidase: surE (EG346_06415).
  Nicotinate D-ribonucleoside <=> Nicotinate. Nicotinate D-ribonucleoside + Orthophosphate <=> Nicotinate + alpha-D-Ribose 1-phosphate + H+ (R02295, EC 2.4.2.1). Catalysed by purine-nucleoside phosphorylase: EG346_09745; purine-nucleoside phosphorylase: deoD (EG346_01860).
  Nicotinamide => Nicotinate. Nicotinamide + H2O <=> Nicotinate + Ammonia (R01268, EC 3.5.1.19). Catalysed by nicotinamidase/pyrazinamidase: EG346_17160, EG346_19440.
  Nicotinamide D-ribonucleotide <=> NAD+. ATP + Nicotinamide D-ribonucleotide <=> Diphosphate + NAD+ (R00137, EC 2.7.7.18). Catalysed by nicotinate-nucleotide adenylyltransferase: EG346_03635.
  NAD+ => NADP+. ATP + NAD+ <=> ADP + NADP+ (R00104, EC 2.7.1.23). Catalysed by NAD+ kinase: EG346_06190.
  NAD+ => Nicotinamide. NAD+ + Histone N6-acetyl-L-lysine + H2O <=> Nicotinamide + Histone-L-lysine + O-Acetyl-ADP-ribose + H+ (R10633, EC 2.3.1.286). Catalysed by NAD-dependent protein deacetylase/lipoamidase: EG346_06655.
  NAD+ => Nicotinamide. NAD+ + Protein N6-acetyl-L-lysine + H2O <=> Nicotinamide + Protein lysine + O-Acetyl-ADP-ribose + H+ (R10634, EC 2.3.1.286). Catalysed by NAD-dependent protein deacetylase/lipoamidase: EG346_06655.
  Nicotinamide D-ribonucleotide => Nicotinate D-ribonucleotide. Nicotinamide D-ribonucleotide + H2O <=> Nicotinate D-ribonucleotide + Ammonia (R02322, EC 3.5.1.42). Catalysed by nicotinamide-nucleotide amidase: EG346_19375.
  Nicotinamide D-ribonucleotide => Nicotinamide-beta-riboside. Nicotinamide D-ribonucleotide + H2O <=> Nicotinamide-beta-riboside + Orthophosphate (R02323, EC 3.1.3.5). Catalysed by 5'-nucleotidase: EG346_01490; 5'/3'-nucleotidase: surE.
  Nicotinamide-beta-riboside <=> Nicotinamide. Nicotinamide-beta-riboside + Orthophosphate <=> Nicotinamide + alpha-D-Ribose 1-phosphate (R02294, EC 2.4.2.1). Catalysed by purine-nucleoside phosphorylase: EG346_09745; purine-nucleoside phosphorylase: deoD.

The pathway described above: Nicotinate and nicotinamide metabolism - Chryseobacterium carnipullorum
KEGG pathway ccau00760
Class: Metabolism > Metabolism of cofactors and vitamins

[Modules complete in this genome]
  NAD biosynthesis, aspartate => quinolinate => NAD (M00115)
